Hypericibacter-adhaerens (paromita98/RECONSTRUCTION-OF-GENOME-SCALE-METABOLIC-MODEL): UDP-N-acetyl-D-glucosamine biosynthesis I
Organism: Hypericibacter adhaerens
9 reactions and 4 genes.

reaction | equation | compartment | EC | gene rule | PMID
D-glucose-6-phosphate aldose-ketose-isomerase | D-glucose-6-phosphate <=> D-fructose-6-phosphate | cytosol | 5.3.1.9 | NZ_CP042582_1_1429220_1427628 | -
L-glutamine:D-fructose-6-phosphate isomerase (deaminating) | L-Glutamine + D-fructose-6-phosphate <=> L-Glutamate + D-Glucosamine phosphate | cytosol | 2.6.1.16, 5.3.1.19 | NZ_CP042582_1_4080078_4078261 | -
L-glutamine:D-fructose-6-phosphate isomerase (deaminating) | L-Glutamine + 6-O-phosphonato-beta-D-fructofuranose <=> L-Glutamate + D-Glucosamine phosphate | cytosol | 2.6.1.16, 5.3.1.19 | NZ_CP042582_1_4080078_4078261 | -
D-Glucosamine 1-phosphate 1,6-phosphomutase | D-Glucosamine1-phosphate <=> D-Glucosamine phosphate | cytosol | 5.4.2.10 | NZ_CP042582_1_4367469_4366132 | -
beta-D-Glucose 6-phosphate ketol-isomerase | beta-D-Glucose 6-phosphate <=> D-fructose-6-phosphate | cytosol | 5.3.1.9 | NZ_CP042582_1_1429220_1427628 | -
alpha-D-Glucose 6-phosphate ketol-isomerase | D-glucose-6-phosphate <=> beta-D-Glucose 6-phosphate | cytosol | 5.3.1.9 | NZ_CP042582_1_1429220_1427628 | -
Acetyl-CoA:D-glucosamine-1-phosphate N-acetyltransferase | Acetyl-CoA + D-Glucosamine1-phosphate => H+ + CoA + N-Acetyl-D-glucosamine1-phosphate | cytosol | 2.3.1.157 | NZ_CP042582_1_4081521_4080205 | -
UTP:N-acetyl-alpha-D-glucosamine-1-phosphate uridylyltransferase | UTP + N-Acetyl-D-glucosamine1-phosphate <=> PPi + UDP-N-acetylglucosamine | cytosol | 2.7.7.23 | NZ_CP042582_1_4081521_4080205 | -
alpha-D-Glucose 6-phosphate ketol-isomerase | 6-O-phosphonato-alpha-D-glucopyranose <=> 6-O-phosphonato-beta-D-fructofuranose | cytosol | 5.3.1.9 | NZ_CP042582_1_1429220_1427628 | -